Solute transport > primary active transport > V-type ATPase complex > peripheral V1 subcomplex > subunit F
Carica papaya, MapMan bin assignment (PLAZA 5.0)

Identifier: 24.1.1.2.6
Parent bin: Solute transport > primary active transport > V-type ATPase complex > peripheral V1 subcomplex

Genes assigned to this bin (1):
- Cpa.g.sc117.89
